16S rRNA modification in Winkia neuii UMB0125

Genome GCF_002860645.2 (Actinomycetota); 11 of 16 orthologous groups present.

- RsmA, 16S rRNA A1518 and A1519 N6-dimethyltransferase RsmA/KsgA/DIM1 (COG0030; EC 2.1.1.182): CYJ20_RS07420 (WP_011117480.1, 284 aa), CYJ20_RS08030 (WP_231288195.1, 301 aa)
  adenosine(1518)/adenosine(1519) in 16S rRNA + 4 S-adenosyl-L-methionine = N(6)-dimethyladenosine(1518)/N(6)-dimethyladenosine(1519) in 16S rRNA + 4 S-adenosyl-L-homocysteine + 4 H(+)
- RsmB, 16S rRNA C967 or C1407 C5-methylase, RsmB/RsmF family (COG0144; EC 2.1.1.176): CYJ20_RS05135 (WP_004805240.1, 462 aa)
  cytidine(967) in 16S rRNA + S-adenosyl-L-methionine = 5-methylcytidine(967) in 16S rRNA + S-adenosyl-L-homocysteine + H(+)
- RsmC, 16S rRNA G1207 or 23S rRNA G1835 methylase RsmC/RlmG (COG2813; EC 2.1.1.172;EC 2.1.1.174): CYJ20_RS06170 (WP_004804821.1, 197 aa)
  guanosine(1207) in 16S rRNA + S-adenosyl-L-methionine = N(2)-methylguanosine(1207) in 16S rRNA + S-adenosyl-L-homocysteine + H(+); guanosine(1835) in 23S rRNA + S-adenosyl-L-methionine = N(2)-methylguanosine(1835) in 23S rRNA + S-adenosyl-L-homocysteine + H(+)
- RsmD, 16S rRNA G966 N2-methylase RsmD (COG0742; EC 2.1.1.171): CYJ20_RS05885 (WP_004804952.1, 192 aa)
  guanosine(966) in 16S rRNA + S-adenosyl-L-methionine = N(2)-methylguanosine(966) in 16S rRNA + S-adenosyl-L-homocysteine + H(+)
- RsmE, 16S rRNA U1498 N3-methylase RsmE (COG1385; EC 2.1.1.193): CYJ20_RS04095 (WP_004806222.1, 251 aa)
  uridine(1498) in 16S rRNA + S-adenosyl-L-methionine = N(3)-methyluridine(1498) in 16S rRNA + S-adenosyl-L-homocysteine + H(+)
- RsmG, 16S rRNA G527 N7-methylase RsmG (COG0357; EC 2.1.1.170): CYJ20_RS10375 (WP_004807837.1, 224 aa)
  guanosine(527) in 16S rRNA + S-adenosyl-L-methionine = N(7)-methylguanosine(527) in 16S rRNA + S-adenosyl-L-homocysteine
- RmsH, 16S rRNA C1402 N4-methylase RsmH (COG0275; EC 2.1.1.199): CYJ20_RS06100 (WP_004804845.1, 316 aa)
  cytidine(1402) in 16S rRNA + S-adenosyl-L-methionine = N(4)-methylcytidine(1402) in 16S rRNA + S-adenosyl-L-homocysteine + H(+)
- RsmI, 16S rRNA C1402 (ribose-2'-O) methylase RsmI (COG0313; EC 2.1.1.198): CYJ20_RS02085 (WP_040314857.1, 290 aa)
  cytidine(1402) in 16S rRNA + S-adenosyl-L-methionine = 2'-O-methylcytidine(1402) in 16S rRNA + S-adenosyl-L-homocysteine + H(+)
- RimM, 16S rRNA maturation factor RimM (COG0806): CYJ20_RS06440 (WP_004804694.1, 165 aa)
- RsuA, 16S rRNA U516 or 23S rRNA U2605 pseudouridylate synthase RsuA (COG1187; EC 5.4.99.19): CYJ20_RS05605 (WP_141740511.1, 249 aa)
  uridine(516) in 16S rRNA = pseudouridine(516) in 16S rRNA
- YbeY, 16S rRNA maturation RNase YbeY (COG0319): CYJ20_RS04105 (WP_004806226.1, 151 aa)
Not found in this genome: IMP4 (COG2136), Nop10 (COG2260), Tsr3 (COG2042), GAR1 (COG3277), RlmE (COG0293)
